Ubiquinone and other terpenoid-quinone biosynthesis in Sulcia muelleri (strain DMIN)
Subsystem of Path2Models BMID000000141109, a genome-scale metabolic model of Sulcia muelleri (strain DMIN). It holds 7 reactions and 3 genes.
The model assigns no subsystems; reactions are grouped by the KEGG pathway of their KEGG reaction, so a group may be only a fragment of its pathway. Arrows are two-way because the pipeline did not curate directions.

1. R06859 (MNXR60302_i), EC 2.1.1.163
   H(+) + Phylloquinone + S-adenosyl-L-homocysteine <-> S-adenosyl-L-methionine + demethylphylloquinone  (intracellular)
   Genes: DMIN_02120
   KEGG R06859

2. R06858 (MNXR60301_i), EC 2.5.1.-
   1,4-dihydroxy-2-naphthoate + Phytyl diphosphate <-> diphosphate(3-) + CO(2) + demethylphylloquinone  (intracellular)
   Genes: DMIN_01340
   KEGG R06858

3. all-trans-polyprenyl diphosphate:1,4-dihydroxy-2-naphthoate polyprenyltransferase (MNXR59899_i), EC 2.5.1.74
   1,4-dihydroxy-2-naphthoate + all-trans-Octaprenyl diphosphate <-> diphosphate(3-) + CO(2) + 2-Demethylmenaquinone  (intracellular)
   Genes: DMIN_01340
   KEGG R05617

4. S-adenosyl-L-methione:demethylmenaquinone methyltransferase (MNXR59755_i), EC 2.1.1.163
   H(+) + S-adenosyl-L-homocysteine + Menaquinone <-> S-adenosyl-L-methionine + 2-Demethylmenaquinone  (intracellular)
   Genes: DMIN_02120
   KEGG R04993

5. R08774 (MNXR60917_i), EC 2.1.1.201
   S-adenosyl-L-homocysteine + 2-Polyprenyl-3-methyl-6-methoxy-1,4-benzoquinone <-> S-adenosyl-L-methionine + 2-Polyprenyl-6-methoxy-1,4-benzoquinone  (intracellular)
   Genes: DMIN_02120
   KEGG R08774

6. methyltransferase (MNXR56039_i), EC 2.1.1.163, 2.1.1.201
   H(+) + S-adenosyl-L-homocysteine + 2-Octaprenyl-3-methyl-6-methoxy-1,4-benzoquinone <-> S-adenosyl-L-methionine + 6-methoxy-2-octaprenyl-1,4-benzoquinone  (intracellular)
   Genes: DMIN_02120
   KEGG R04990

7. L-tyrosine:2-oxoglutarate aminotransferase (MNXR32524_i), EC 2.6.1.1, 2.6.1.5, 2.6.1.57, 2.6.1.9
   2-oxoglutarate + L-tyrosine zwitterion <-> 3-(4-hydroxyphenyl)pyruvate + L-glutamate  (intracellular)
   Genes: DMIN_02050
   KEGG R00734